A KEGG organism pathway
Organism: Pandoraea vervacti (Prokaryotes > Bacteria > Betaproteobacteria > Pandoraea)
The steps and any description are KEGG's general ones. This genome's genes are matched to them by orthology.

[Reaction sequence 1]
(1) Acetyl-CoA + Oxaloacetate <=> Citrate. Citrate + CoA <=> Acetyl-CoA + H2O + Oxaloacetate (R00351, EC 2.3.3.1, 2.3.3.5). Catalysed by citrate synthase: UC34_09375, UC34_12050; 2-methylcitrate synthase: UC34_15785.
(2) Citrate <=> cis-Aconitate. Citrate <=> cis-Aconitate + H2O (R01325, EC 4.2.1.3). Catalysed by aconitate hydratase: UC34_09330; aconitate hydratase 2 / 2-methylisocitrate dehydratase: UC34_15400.
(3) cis-Aconitate <=> Isocitrate. Isocitrate <=> cis-Aconitate + H2O (R01900, EC 4.2.1.3). Catalysed by aconitate hydratase: UC34_09330; aconitate hydratase 2 / 2-methylisocitrate dehydratase: UC34_15400.
(4) Isocitrate => Glyoxylate. Isocitrate <=> Succinate + Glyoxylate (R00479, EC 4.1.3.1). Catalysed by isocitrate/methylisocitrate lyase: UC34_10890.
(5) Acetyl-CoA + Glyoxylate <=> (S)-Malate. (S)-Malate + CoA <=> Acetyl-CoA + H2O + Glyoxylate (R00472, EC 2.3.3.9). Catalysed by malate synthase: UC34_00535, UC34_10905.
(6) (S)-Malate <=> Oxaloacetate. (S)-Malate + NAD+ <=> Oxaloacetate + NADH + H+ (R00342, EC 1.1.1.37). Catalysed by malate dehydrogenase: UC34_09340.

[Reaction sequence 2 (genes listed for only part of it)]
(1) D-Ribulose 1,5-bisphosphate => 2-Phosphoglycolate + 3-Phospho-D-glycerate. Reaction R03140. No gene is listed for this step.
(2) 2-Phosphoglycolate => Glycolate. 2-Phosphoglycolate + H2O <=> Glycolate + Orthophosphate (R01334, EC 3.1.3.18). Catalysed by phosphoglycolate phosphatase: UC34_20285, UC34_21900.
(3) Glycolate + Oxygen <=> Glyoxylate + Hydrogen peroxide (R00475, EC 1.1.3.15). Catalysed by glycolate dehydrogenase FAD-linked subunit: UC34_19795, UC34_20385; glycolate dehydrogenase FAD-binding subunit: UC34_19805, UC34_20390; glycolate dehydrogenase iron-sulfur subunit: UC34_20395.
(4) Hydrogen peroxide => Oxygen. 2 Hydrogen peroxide <=> Oxygen + 2 H2O (R00009, EC 1.11.1.6). Catalysed by catalase: UC34_01795, UC34_04825, UC34_12450.
(5) From the product of step 3: Glyoxylate + L-Glutamate => 2-Oxoglutarate + Glycine. Glycine + 2-Oxoglutarate <=> Glyoxylate + L-Glutamate (R00372, EC 2.6.1.44, 2.6.1.-). Catalysed by alanine-glyoxylate transaminase / serine-glyoxylate transaminase / serine-pyruvate transaminase: UC34_17495; 2-aminoadipate transaminase: UC34_03320, UC34_05550, UC34_08730.
* Alternative to step 5: Glyoxylate => Glycine. L-Alanine + Glyoxylate <=> Pyruvate + Glycine (R00369, EC 2.6.1.44, 2.6.1.-). Catalysed by alanine-glyoxylate transaminase / serine-glyoxylate transaminase / serine-pyruvate transaminase: UC34_17495; 2-aminoadipate transaminase: UC34_03320, UC34_05550, UC34_08730.
(6) Glycine => L-Serine. 5,10-Methylenetetrahydrofolate + Glycine + H2O <=> Tetrahydrofolate + L-Serine (R00945, EC 2.1.2.1). Catalysed by glycine hydroxymethyltransferase: glyA (UC34_17155).
(7) L-Serine + Glyoxylate <=> Hydroxypyruvate + Glycine (R00588, EC 2.6.1.45). Catalysed by alanine-glyoxylate transaminase / serine-glyoxylate transaminase / serine-pyruvate transaminase: UC34_17495.
(8) Hydroxypyruvate => D-Glycerate. D-Glycerate + NAD+ <=> Hydroxypyruvate + NADH + H+ (R01388, EC 1.1.1.81). Catalysed by glyoxylate/hydroxypyruvate/2-ketogluconate reductase: UC34_04565, UC34_20335; glyoxylate/hydroxypyruvate reductase: UC34_02080, UC34_03500, UC34_05125. Alternatively: D-Glycerate + NADP+ <=> Hydroxypyruvate + NADPH + H+ (R01392, EC 1.1.1.79, 1.1.1.81). Catalysed by glyoxylate/hydroxypyruvate/2-ketogluconate reductase: UC34_04565, UC34_20335; glyoxylate/hydroxypyruvate reductase: UC34_02080, UC34_03500, UC34_05125.
(9) D-Glycerate => 3-Phospho-D-glycerate. Reaction R01514. No gene is listed for this step.
(10) From the product of step 7: Glycine => Ammonia. Glycine + Tetrahydrofolate + NAD+ <=> 5,10-Methylenetetrahydrofolate + Ammonia + CO2 + NADH + H+ (R01221, EC 1.4.1.27). Catalysed by glycine cleavage system P protein (glycine dehydrogenase): UC34_23760; dihydrolipoyl dehydrogenase: UC34_09945, UC34_14525; glycine cleavage system T protein (aminomethyltransferase): UC34_23770; glycine cleavage system H protein: UC34_23765.

[Further reactions]
* Acetyl-CoA => Acetoacetyl-CoA. 2 Acetyl-CoA <=> CoA + Acetoacetyl-CoA (R00238, EC 2.3.1.9). Catalysed by acetyl-CoA C-acetyltransferase: UC34_02185, UC34_13915, UC34_14305, UC34_14330, UC34_18705.
* Acetoacetyl-CoA => (R)-3-Hydroxybutanoyl-CoA. (R)-3-Hydroxybutanoyl-CoA + NADP+ <=> Acetoacetyl-CoA + NADPH + H+ (R01977, EC 1.1.1.36). Catalysed by acetoacetyl-CoA reductase: UC34_13295, UC34_14325.
* Glyoxylate => 2-Hydroxy-3-oxopropanoate. 2 Glyoxylate <=> 2-Hydroxy-3-oxopropanoate + CO2 (R00013, EC 4.1.1.47). Catalysed by tartronate-semialdehyde synthase: UC34_10725.
* Formate <=> CO2. Formate + NAD+ <=> H+ + CO2 + NADH (R00519, EC 1.17.1.9). Catalysed by formate dehydrogenase major subunit: UC34_07750, UC34_07940, UC34_07945, UC34_11525; formate dehydrogenase iron-sulfur subunit: UC34_07755, UC34_07950, UC34_11520; formate dehydrogenase subunit delta: UC34_07745, UC34_11535; formate dehydrogenase subunit gamma: UC34_07760, UC34_07955, UC34_11515.
* Oxalyl-CoA => Formyl-CoA. Oxalyl-CoA <=> Formyl-CoA + CO2 (R01908, EC 4.1.1.8). Catalysed by oxalyl-CoA decarboxylase: UC34_07790.
* Formyl-CoA => Oxalyl-CoA + Formate. Formyl-CoA + Oxalate <=> Formate + Oxalyl-CoA (R07290, EC 2.8.3.16). Catalysed by formyl-CoA transferase: UC34_07795, UC34_07805.
* Glycolate <=> Glyoxylate. Glycolate + NADP+ <=> Glyoxylate + NADPH + H+ (R00465, EC 1.1.1.79). Catalysed by glyoxylate/hydroxypyruvate/2-ketogluconate reductase: UC34_04565, UC34_20335; glyoxylate/hydroxypyruvate reductase: UC34_02080, UC34_03500, UC34_05125.
* Glycolate => Glyoxylate. Glycolate + Acceptor <=> Glyoxylate + Reduced acceptor (R00476, EC 1.1.99.14). Catalysed by glycolate dehydrogenase FAD-linked subunit: UC34_19795, UC34_20385; glycolate dehydrogenase FAD-binding subunit: UC34_19805, UC34_20390; glycolate dehydrogenase iron-sulfur subunit: UC34_20395.
* L-Glutamate => L-Glutamine. ATP + L-Glutamate + Ammonia <=> ADP + Orthophosphate + L-Glutamine (R00253, EC 6.3.1.2). Catalysed by glutamine synthetase: UC34_10320.
* Hydroxypyruvate <=> 2-Hydroxy-3-oxopropanoate (R01394, EC 5.3.1.22). Catalysed by hydroxypyruvate isomerase: UC34_10720.
* D-Glycerate <=> 2-Hydroxy-3-oxopropanoate. D-Glycerate + NAD+ <=> 2-Hydroxy-3-oxopropanoate + NADH + H+ (R01745, EC 1.1.1.60). Catalysed by 2-hydroxy-3-oxopropionate reductase: UC34_10715.
* D-Glycerate <=> 2-Hydroxy-3-oxopropanoate. D-Glycerate + NADP+ <=> 2-Hydroxy-3-oxopropanoate + NADPH + H+ (R01747, EC 1.1.1.60). Catalysed by 2-hydroxy-3-oxopropionate reductase: UC34_10715.
* D-Glycerate => 2-Phospho-D-glycerate. D-Glycerate + ATP <=> 2-Phospho-D-glycerate + ADP (R08572, EC 2.7.1.165). Catalysed by glycerate 2-kinase: UC34_15765.
* Acetate => Acetyl-CoA. ATP + Acetate + CoA <=> AMP + Diphosphate + Acetyl-CoA (R00235, EC 6.2.1.1). Catalysed by acetyl-CoA synthetase: UC34_04915, UC34_07590, UC34_14590, UC34_15325.
* 4-Hydroxy-2-oxoglutarate <=> Pyruvate + Glyoxylate (R00470, EC 4.1.3.42). Catalysed by 2-dehydro-3-deoxyphosphogluconate aldolase / (4S)-4-hydroxy-2-oxoglutarate aldolase: UC34_04580.
* N-Formylderivatives => Formate. Formamide + H2O <=> Formate + Ammonia (R00524, EC 3.5.1.49). Catalysed by formamidase: UC34_00195.
* N-Formylderivatives => Formate. 10-Formyltetrahydrofolate + H2O <=> Formate + Tetrahydrofolate (R00944, EC 3.5.1.10). Catalysed by formyltetrahydrofolate deformylase: UC34_03065.
* N-Formylderivatives => Formate. L-Formylkynurenine + H2O <=> Formate + L-Kynurenine (R01959, EC 3.5.1.9). Catalysed by arylformamidase: UC34_17865.
* meso-Tartaric acid <=> 2-Hydroxy-3-oxosuccinate. meso-Tartaric acid + NAD+ <=> 2-Hydroxy-3-oxosuccinate + NADH + H+ (R02545, EC 1.1.1.93). Catalysed by tartrate dehydrogenase/decarboxylase / D-malate dehydrogenase: UC34_03940.
* (R,R)-Tartaric acid <=> 2-Hydroxy-3-oxosuccinate. (R,R)-Tartaric acid + NAD+ <=> 2-Hydroxy-3-oxosuccinate + NADH + H+ (R06180, EC 1.1.1.93). Catalysed by tartrate dehydrogenase/decarboxylase / D-malate dehydrogenase: UC34_03940.

This pathway is Glyoxylate and dicarboxylate metabolism - Pandoraea vervacti.
KEGG pathway pve00630
Class: Metabolism > Carbohydrate metabolism

[Modules complete in this genome]
* Glyoxylate cycle (M00012)
* Glycine cleavage system (M00621)
